Pathway: Tryptophan metabolism - Deinococcus superficialis VB343
KEGG pathway dsj00380
Organism: Deinococcus superficialis VB343 (Prokaryotes > Bacteria > Deinococcota > Deinococcales)
Projected from a reference pathway through KEGG orthologs, so not all of it need apply to this organism.
Only part of this genome's gene assignments is listed here.
Class: Metabolism > Amino acid metabolism

Reactions:
* 2-Oxoadipate => Glutaryl-CoA. 2-Oxoadipate + CoA + NAD+ <=> Glutaryl-CoA + CO2 + NADH + H+ (R01933, EC 1.2.1.-). Catalysed by dihydrolipoyl dehydrogenase: lpdA (ACINK0_03740), lpdA (ACINK0_04760).
